Protein modification > cysteine disulfide formation > apoplast
Petunia axillaris, MapMan bin assignment (PLAZA 5.0)

Identifier: 18.12.4
Parent bin: Protein modification > cysteine disulfide formation
Child terms with annotated genes: Protein modification > cysteine disulfide formation > apoplast > atypical quiescin sulfhydryl oxidase (QSOX) (2)

Protein modification > cysteine disulfide formation > apoplast > atypical quiescin sulfhydryl oxidase (QSOX) (2):
Peaxi162Scf00119g01535, Peaxi162Scf00205g00617
